Organism: Physcomitrium patens
Source: MapMan bin assignment (MapMan store resource 542)

Genes assigned to this bin (1):
- pp3c9_6410v3.1

MapMan bin: Chromatin organisation > post-translational histone modification > PRC1 bifunctional histone ubiquitination and methylation reader complex > core components > LHP1 modification reader activity > modification reader (LHP1)
Identifier: 12.3.4.1.3.1
Parent bin: Chromatin organisation > post-translational histone modification > PRC1 bifunctional histone ubiquitination and methylation reader complex > core components > LHP1 modification reader activity
